Starch metabolism in Cohnella kolymensis VKM B 2846
Subsystem of EMBL GEMs Cohnella kolymensis VKM B 2846, a genome-scale metabolic model of Cohnella kolymensis VKM B 2846. It holds 3 reactions and 2 genes.
The model file names no subsystems; reactions are grouped by the subsystem or pathway that their identifiers have in BiGG, VMH, KEGG or MetaCyc, so a group may be only a fragment of its pathway.

1. Starch hydrolysis by alpha-1,4-amylase and alpha-1,6 pullulanase (AMYe)
   499 H2O + Starch n=1200 repeat units (300 repeat units amylose, 900 repeat units amylopectin, corresponds to potatoe starch) => 100 D-Glucose + 100 Maltose + 300 Maltotriose  (extracellular space)
   Genes: WP_041060889.1 and WP_082034362.1

2. Amylose hydrolysis by alpha-1,4-amylase (AMYLe)
   199 H2O + Amylose (n=300 repeat units, alpha-1,4-glc) => 100 D-Glucose + 100 Maltose  (extracellular space)
   Genes: WP_041060889.1

3. Pullulane hydrolysis by alpha-1,6 pullulanase and ? (PULLe)
   399 H2O + Pullulan (n=1200 repeat units, alpha-1,4 and alph-1,6 bounds) => 400 Maltotriose  (extracellular space)
   Genes: WP_082034362.1

Genes: WP_041060889.1, WP_082034362.1